A KEGG organism pathway
Organism: Paenibacillus swuensis (Prokaryotes > Bacteria > Bacilli > Paenibacillus)
Genes are placed on KEGG's reference pathway by orthology. The organism may not use every step.
Only part of this genome's gene assignments is listed here.

## Reactions
Digalactosylceramide => Galactosylceramide. Digalactosylceramide + H2O <=> Galactosylceramide + D-Galactose (R04019, EC 3.2.1.22). Catalysed by alpha-galactosidase: SY83_03520, SY83_20880; alpha-galactosidase: SY83_02135, SY83_02175, SY83_04355, SY83_04405, SY83_04410, SY83_08070, SY83_09285, SY83_12130, SY83_20330, SY83_22450.
Sulfatide => Galactosylceramide. Sulfatide + H2O <=> Galactosylceramide + Sulfate (R04856, EC 3.1.6.8). Catalysed by arylsulfatase A: SY83_13360.
Glucosylceramide => N-Acylsphingosine. Glucosylceramide + H2O <=> D-Glucose + N-Acylsphingosine (R01498, EC 3.2.1.45). Catalysed by glucosylceramidase: SY83_05260.
Lactosylceramide => Glucosylceramide. Lactosylceramide + H2O <=> Glucosylceramide + D-Galactose (R03355, EC 3.2.1.23). Catalysed by beta-galactosidase: SY83_01535, SY83_13510, SY83_19970.
Lactosylceramide sulfate => Lactosylceramide. Lactosylceramide sulfate + H2O <=> Lactosylceramide + Sulfate (R12961, EC 3.1.6.8). Catalysed by arylsulfatase A: SY83_13360.
alpha-D-Galactosyl-(1->4)-beta-D-galactosyl-(1->4)-beta-D-glucosyl-(1<->1)-ceramide => Lactosylceramide. alpha-D-Galactosyl-(1->4)-beta-D-galactosyl-(1->4)-beta-D-glucosyl-(1<->1)-ceramide + H2O <=> D-Galactose + Lactosylceramide (R03618, EC 3.2.1.22). Catalysed by alpha-galactosidase: SY83_03520, SY83_20880; alpha-galactosidase: SY83_02135, SY83_02175, SY83_04355, SY83_04405, SY83_04410, SY83_08070, SY83_09285, SY83_12130, SY83_20330, SY83_22450.
D-Glucosylsphingosine => Sphingosine. D-Glucosylsphingosine + H2O <=> D-Glucose + Sphingosine (R13178, EC 3.2.1.45). Catalysed by glucosylceramidase: SY83_05260.

The pathway described above: Sphingolipid metabolism - Paenibacillus swuensis
KEGG pathway pswu00600
Class: Metabolism > Lipid metabolism
